EMBL GEMs Entomoplasma somnilux ATCC 49194: genome-scale metabolic model of Entomoplasma somnilux ATCC 49194
Built automatically with CarveMe from the RefSeq genome (Machado et al. 2018, PMID 30192979).

The model has 576 reactions, 477 metabolites and 144 genes. Metabolites by compartment: cytosol 333, extracellular space 87, periplasm 57.
The model file names no subsystems; reactions are grouped by the subsystem or pathway that their identifiers have in BiGG, VMH, KEGG or MetaCyc, so a group may be only a fragment of its pathway.

Subsystems (reactions, genes):
- Exchange and demand reactions: 87, 0
- Nucleotide Salvage Pathway: 62, 23
- Transport: 52, 21
- Transport, Inner Membrane: 44, 4
- Glycerophospholipid metabolism: 42, 4
- Cofactor and Prosthetic Group Biosynthesis: 36, 16
- Alternate Carbon Metabolism: 35, 24
- Transport, extracellular: 28, 4
- Purine and Pyrimidine Biosynthesis: 13, 7
- Glycolysis / Gluconeogenesis: 13, 17
- Transport, Outer Membrane Porin: 12, 0
- Cell Envelope Biosynthesis: 11, 0
- Reactions with no subsystem: 7, 2
- Pentose phosphate pathway: 7, 6
- Membrane Lipid Metabolism: 6, 0
- Nucleotides and nucleic acids: 6, 2
- Methionine Metabolism: 6, 4
- Folate Metabolism: 6, 2
- Inorganic Ion Transport and Metabolism: 6, 3
- Aromatic Compound degradation: 5, 1
- Carbohydrates and related molecules: 5, 3
- Pyruvate metabolism: 4, 4
- Threonine and Lysine Metabolism: 4, 3
- Oxidative Phosphorylation: 4, 3
- Pyrimidine metabolism: 4, 3
- Glycine and Serine Metabolism: 4, 3
- Fatty acid synthesis: 4, 0
- Transport, Outer Membrane: 3, 0
- Nucleotide Metabolism: 3, 3
- Butanoate metabolism: 3, 1
- Sterol Biosynthesis: 3, 0
- Fatty Acid Metabolism: 3, 0
- Arginine and proline metabolism: 3, 2
- Galactose metabolism: 2, 1
- Nucleotides: 2, 1
- TCA cycle: 2, 1
- Citric Acid Cycle: 2, 0
- Cysteine Metabolism: 2, 2
- Glycerolipid Synthesis: 2, 1
- Energy Metabolism: 2, 0
- NAD Metabolism: 2, 2
- Biomass and maintenance functions: 2, 3
- Gluconeogenesis: 2, 0
- Amino acids and related molecules: 2, 0
- Glycine, serine, alanine, and threonine metabolism: 2, 0
- Tyrosine, Tryptophan, and Phenylalanine Metabolism: 2, 0
- IMP Biosynthesis: 1, 0
- Ubiquinone Biosynthesis: 1, 0
- Sulfur metabolism: 1, 0
- ARG transport: 1, 0
- Nitrogen metabolism: 1, 1
- Alternate Carbon and Nitrogen source, Amines and Polyamines Metabolism: 1, 1
- Purine metabolism: 1, 1
- Fructose and mannose metabolism: 1, 1
- Glutamate metabolism: 1, 0
- Glutathione metabolism: 1, 0
- Channel-type facilitator: 1, 0
- Nicotinate and nicotinamide metabolism: 1, 1
- Amino Acid Metabolism: 1, 0
- Anaplerotic Reactions: 1, 1
- Histidine metabolism: 1, 1
- Raffinose Metabolism: 1, 1
- Glycogen and sucrose metabolism: 1, 0
- Oxidoreduction of electron transfer metabolites: 1, 1
- ATP-driven transport: 1, 0

Biomass reaction Biomass reaction: 0.000215957 10-Formyltetrahydrofolate + 0.497466 L-Alanine + 0.000215957 S-Adenosyl-L-methionine + 0.286451 L-Arginine + 0.233442 L-Asparagine + 0.233442 L-Aspartate + 52.4155 ATP + 0.00504062 Calcium + 0.00504062 Chloride + 0.000557809 Coenzyme A + 9.68419e-05 Co2+ + 0.129292 CTP + 0.000686609 Cu2+ + 0.0886878 L-Cysteine + 0.0253397 DATP + 0.0261638 DCTP + 0.0261638 DGTP + 0.0253397 DTTP + 0.000215957 Flavin adenine dinucleotide oxidized + 0.00650293 Fe2+ + 0.00756142 Fe3+ + 0.254849 L-Glutamine + 0.254849 L-Glutamate + 0.59329 Glycine + 0.208303 GTP + 47.0666 H2O + 0.0917461 L-Histidine + 0.281354 L-Isoleucine + 0.189029 Potassium + 0.436303 L-Leucine + 0.332324 L-Lysine + 0.148832 L-Methionine + 0.00840103 Magnesium + 0.000215957 5,10-Methylenetetrahydrofolate + 0.000669178 Mn2+ + 9.68419e-05 Menaquinol 8 + 0.00177318 Nicotinamide adenine dinucleotide + 0.000432883 Nicotinamide adenine dinucleotide phosphate + 0.179414 L-Phenylalanine + 0.214074 L-Proline + 0.000215957 Pyridoxal 5'-phosphate + 0.000215957 Riboflavin + 0.208977 L-Serine + 0.004201 Sulfate + 0.000215957 5,6,7,8-Tetrahydrofolate + 0.000215957 Thiamine diphosphate + 0.245675 L-Threonine + 0.0550478 L-Tryptophan + 0.133541 L-Tyrosine + 0.0968419 Undecaprenyl-diphospho-N-acetylmuramoyl-(N-acetylglucosamine)-L-ala-D-glu-meso-2,6-diaminopimeloyl-D-ala-D-ala + 0.139553 UTP + 0.409798 L-Valine + 0.000330231 Zinc => 52.2462 ADP + 52.2462 H+ + 52.242 Phosphate + 0.749462 Diphosphate